Glycolysis / Gluconeogenesis in Streptococcus oriscaviae
Subsystem of 2781599.3 (emmamglass/ProbioticsAndWomensHealth), a genome-scale metabolic model of Streptococcus oriscaviae. It holds 28 reactions and 42 genes.
The model file names no subsystems; reactions are grouped by the subsystem or pathway that their identifiers have in BiGG, VMH, KEGG or MetaCyc, so a group may be only a fragment of its pathway.
Gene identifiers with a prefix, such as care:LT85_3322, appear to be sequence matches in KEGG and can belong to other species.

1. ATP:alpha-D-glucose 6-phosphotransferase, EC 2.7.1.1, 2.7.1.2
   ATP + ALPHA-D-GLUCOSE ⇌ ADP + H+ + 6-O-phosphonato-alpha-D-glucopyranose  (cytosol)
   Genes: care:LT85_3322 or myl:C3E77_01360 or ssk:SSUD12_0957 or ljo:LJ_0195 or fmo:C4N19_01680

2. RXN-6182, EC 5.3.1.9
   6-O-phosphonato-alpha-D-glucopyranose ⇌ 6-O-phosphonato-beta-D-fructofuranose  (cytosol)
   Genes: eio:H9L01_02140 or ssb:SSUBM407_1906

3. D-fructose 1,6-diphosphatase, EC 3.1.3.11
   1,6-di-O-phosphonato-beta-D-fructofuranose + H2O ⇌ Phosphate + 6-O-phosphonato-beta-D-fructofuranose  (cytosol)
   Genes: srat:FY406_07000

4. 6-phosphofructokinase, EC 2.7.1.11
   ATP + 6-O-phosphonato-beta-D-fructofuranose ⇌ ADP + H+ + 1,6-di-O-phosphonato-beta-D-fructofuranose  (cytosol)
   Genes: ssk:SSUD12_1394

5. 1,6-Diphosphofructose aldolase, EC 4.1.2.13
   1,6-di-O-phosphonato-beta-D-fructofuranose ⇌ Glycerone-phosphate + Glyceraldehyde3-phosphate  (cytosol)
   Genes: srq:SR187_1665

6. Triosephosphate Isomerase, EC 5.3.1.1
   Glyceraldehyde3-phosphate ⇌ Glycerone-phosphate  (cytosol)
   Genes: sst:SSUST3_0558

7. 3-phosphoglyceraldehyde dehydrogenase, EC 1.2.1.12, 1.2.1.59
   NAD + Phosphate + Glyceraldehyde3-phosphate ⇌ NADH + H+ + 1,3-Bisphospho-D-glycerate  (cytosol)
   Genes: sst:SSUST3_0163

8. 3-PGK, EC 2.7.2.3
   ATP + 3-Phosphoglycerate ⇌ ADP + 1,3-Bisphospho-D-glycerate  (cytosol)
   Genes: sds:SDEG_1934 or dsd:GD606_04755

9. D-glyceraldehyde 3-phosphate:NADP+ oxidoreductase, EC 1.2.1.9
   H2O + NADP + Glyceraldehyde3-phosphate ⇌ NADPH + 2 H+ + 3-Phosphoglycerate  (cytosol)
   Genes: ssut:TL13_0770

10. 2-Phospho-D-glycerate 2,3-phosphomutase, EC 5.4.2.1, 5.4.2.11, 5.4.2.12
   3-Phosphoglycerate ⇌ 2-Phospho-D-glycerate  (cytosol)
   Genes: stb:SGPB_0513 or seqi:A6J79_07920

11. 14-3-2-protein, EC 4.2.1.11
   2-Phospho-D-glycerate ⇌ H2O + Phosphoenolpyruvate  (cytosol)
   Genes: ssb:SSUBM407_1397

12. ATP:pyruvate 2-O-phosphotransferase, EC 2.7.1.40
   ADP + Phosphoenolpyruvate + H+ ⇌ ATP + Pyruvate  (cytosol)
   Genes: ssk:SSUD12_1393

13. pyruvate dehydrogenase E1 component alpha subunit, EC 1.2.4.1, 2.2.1.6, 4.1.1.1
   Pyruvate + TPP + H+ → 2-Hydroxyethyl-ThPP + CO2  (cytosol)
   Genes: ssb:SSUBM407_1709 or sst:SSUST3_1691 or srp:SSUST1_1773 or sst:SSUST3_1736

14. 2-(alpha-Hydroxyethyl)thiamine diphosphate:lipoamide, EC 1.2.4.1
   Lipoamide + 2-Hydroxyethyl-ThPP ⇌ TPP + S-Acetyldihydrolipoamide  (cytosol)
   Genes: ssb:SSUBM407_1709 or sst:SSUST3_1691

15. DIHYDLIPACETRANS-RXN, EC 2.3.1.12
   Dihydrolipoamide + Acetyl-CoA ⇌ S-Acetyldihydrolipoamide + CoA  (cytosol)
   Genes: ssb:SSUBM407_1708

16. (S)-Lactate:NAD+ oxidoreductase, EC 1.1.1.27
   L-Lactate + NAD ⇌ NADH + Pyruvate + H+  (cytosol)
   Genes: ssb:SSUBM407_0854

17. Protein-N(pai)-phosphohistidine:sugar N(pai)-phosphotransferase, EC 2.7.1.69
   Protein N-pros-phosphohistidine + ALPHA-D-GLUCOSE ⇌ Protein histidine + 6-O-phosphonato-alpha-D-glucopyranose  (cytosol)
   Genes: srq:SR187_8285

18. Protein-N(pai)-phosphohistidine:sugar N(pai)-phosphotransferase, EC 2.7.1.69
   Ursin + Protein N-pros-phosphohistidine ⇌ Arbutin-6P + Protein histidine  (cytosol)
   Genes: cbe:Cbei_0699 or srq:SR187_8285

19. Arbutin 6-phosphate glucohydrolase, EC 3.2.1.86
   Arbutin-6P + H2O ⇌ Quinol + beta-D-Glucose 6-phosphate  (cytosol)
   Genes: strs:SSAL8618_08385 or ssk:SSUD12_1805 or srat:FY406_06515 or sst:SSUST3_1682 or sgo:SGO_1759

20. Glucose-6-Phosphate Isomerase, EC 5.1.3.15, 5.3.1.9
   D-glucose-6-phosphate ⇌ beta-D-Glucose 6-phosphate  (cytosol)
   Genes: eio:H9L01_02140 or ssb:SSUBM407_1906

21. Glucose-6-Phosphate Isomerase, EC 5.3.1.9
   beta-D-Glucose 6-phosphate ⇌ D-fructose-6-phosphate  (cytosol)
   Genes: eio:H9L01_02140 or ssb:SSUBM407_1906

22. Salicin 6-phosphate glucohydrolase, EC 3.2.1.86
   Salicin-6P + H2O ⇌ Saligenin + beta-D-Glucose 6-phosphate  (cytosol)
   Genes: strs:SSAL8618_08385 or ssk:SSUD12_1805 or srat:FY406_06515 or sst:SSUST3_1682 or sgo:SGO_1759

23. Glucokinase, EC 2.7.1.1, 2.7.1.2
   ATP + beta-D-Glucose ⇌ ADP + H+ + beta-D-Glucose 6-phosphate  (cytosol)
   Genes: care:LT85_3322 or myl:C3E77_01360 or ssk:SSUD12_0957 or ljo:LJ_0195 or fmo:C4N19_01680

24. Protein-N(pai)-phosphohistidine:sugar N(pai)-phosphotransferase, EC 2.7.1.69
   Salicin + Protein N-pros-phosphohistidine ⇌ Salicin-6P + Protein histidine  (cytosol)
   Genes: cbe:Cbei_0699 or srq:SR187_8285

25. ALCOHOL-DEHYDROG-RXN, EC 1.1.1.1, 1.1.1.71
   Ethanol + NAD ⇌ Acetaldehyde + NADH + H+  (cytosol)
   Genes: smu:SMU_1867c or adc:FOC79_06295 or bxe:Bxe_B2357 or ene:ENT_01630 or ssq:SSUD9_0306

26. Aldose 1-epimerase, EC 5.1.3.3
   D-Glucose ⇌ beta-D-Glucose  (cytosol)
   Genes: srp:SSUST1_0455 or ssv:SSU98_0443

27. Phosphoglucomutase, EC 5.4.2.2, 5.4.2.5
   Glucose-1-phosphate ⇌ D-glucose-6-phosphate  (cytosol)
   Genes: salx:SALLE_v1c03860 or ssut:TL13_1096

28. Enzyme N6-(Dihydrolipoyl)Lysine:Nad+ Oxidoreductase; Dihydrolipoyl Dehydrogenase, EC 1.8.1.4
   Dihydrolipoamide-E + NAD ⇌ Enzyme N6-(lipoyl)lysine + NADH + H+  (cytosol)
   Genes: ssui:T15_1896